EMBL GEMs Flammeovirga pacifica WPAGA1: Vitamins and Cofactor Biosynthesis
Organism: Flammeovirga pacifica WPAGA1
7 reactions and 5 genes.
The model file names no subsystems; reactions are grouped by the subsystem or pathway that their identifiers have in BiGG, VMH, KEGG or MetaCyc, so a group may be only a fragment of its pathway.

- Coenzyme A + H2O => 2 H+ + Pantetheine 4'-phosphate + Adenosine 3',5'-bisphosphate in the cytosol. Acyl Carrier Protein Synthase (EC 3.6.1.-), encoded by WP_044220021.1.
- 2 S-Adenosyl-L-methionine + Coproporphyrinogen III + 2 Nicotinamide adenine dinucleotide phosphate - reduced + 2 Ferredoxin (oxidized form 4:2) => 2 CO2 + 2 5'-Deoxyadenosine + 2 H+ + 2 L-Methionine + 2 Nicotinamide adenine dinucleotide phosphate + Protoporphyrinogen IX + 2 Ferredoxin (reduced form 4:2) in the cytosol. Oxygen Independent coproporphyrinogen-III oxidase, encoded by WP_044224734.1.
- 3 Flavin adenine dinucleotide oxidized + Protoporphyrinogen IX => 3 Flavin adenine dinucleotide reduced + Protoporphyrin in the cytosol. Protoporphyrinogen oxidase (anaerobic, FAD), encoded by WP_044225395.1.
- 4-Amino-5-hydroxymethyl-2-methylpyrimidine + CTP => 4-Amino-2-methyl-5-phosphomethylpyrimidine + CDP + H+ in the cytosol. Hydroxymethylpyrimidine kinase (CTP), encoded by WP_044221511.1.
- 4-Amino-5-hydroxymethyl-2-methylpyrimidine + UTP => 4-Amino-2-methyl-5-phosphomethylpyrimidine + H+ + UDP in the cytosol. Hydroxymethylpyrimidine kinase (UTP), encoded by WP_044221511.1.
- 4-Amino-5-hydroxymethyl-2-methylpyrimidine + GTP => 4-Amino-2-methyl-5-phosphomethylpyrimidine + GDP + H+ in the cytosol. Hydroxymethylpyrimidine kinase (GTP), encoded by WP_044221511.1.
- D-4'-Phosphopantothenate + CTP + L-Cysteine => N-((R)-4-Phosphopantothenoyl)-L-cysteine + CDP + H+ + Phosphate in the cytosol. Phosphopantothenate-cysteine ligase (EC 6.3.2.5), encoded by WP_044227152.1.

Genes: WP_044220021.1, WP_044224734.1, WP_044221511.1, WP_044227152.1, WP_044225395.1